# Protein translocation > nucleus > nucleocytoplasmic transport > RanGDP-specific nuclear import factor (NTF2)

Organism: Citrus clementina
Source: MapMan bin assignment (PLAZA 5.0)

Genes assigned to this bin (2):
- LOC18052478 (nuclear transport factor 2B)
- LOC18043877 (nuclear transport factor 2B)

Identifier: 23.5.1.6
Parent bin: Protein translocation > nucleus > nucleocytoplasmic transport
